A KEGG organism pathway
Organism: Streptomyces paludis (Prokaryotes > Bacteria > Actinomycetota > Streptomyces)
Derived from the reference map by orthology, which does not show that the pathway is active here.

Reaction sequence 1:
(1) GTP => 2,5-Diamino-6-(5-phospho-D-ribosylamino)pyrimidin-4(3H)-one. GTP + 4 H2O <=> Formate + 2,5-Diamino-6-(5-phospho-D-ribosylamino)pyrimidin-4(3H)-one + 2 Orthophosphate (R00425, EC 3.5.4.25). Catalysed by GTP cyclohydrolase II: ribA (DVK44_17565); 3,4-dihydroxy 2-butanone 4-phosphate synthase / GTP cyclohydrolase II: DVK44_03130, ribA (DVK44_17565).
(2) 2,5-Diamino-6-(5-phospho-D-ribosylamino)pyrimidin-4(3H)-one => 5-Amino-6-(5'-phosphoribosylamino)uracil. 2,5-Diamino-6-(5-phospho-D-ribosylamino)pyrimidin-4(3H)-one + H2O <=> 5-Amino-6-(5'-phosphoribosylamino)uracil + Ammonia (R03459, EC 3.5.4.26). Catalysed by diaminohydroxyphosphoribosylaminopyrimidine deaminase / 5-amino-6-(5-phosphoribosylamino)uracil reductase: ribD (DVK44_03145), DVK44_17575.
(3) 5-Amino-6-(5'-phosphoribosylamino)uracil => 5-Amino-6-(5'-phospho-D-ribitylamino)uracil. 5-Amino-6-(5'-phospho-D-ribitylamino)uracil + NADP+ <=> 5-Amino-6-(5'-phosphoribosylamino)uracil + NADPH + H+ (R03458, EC 1.1.1.193). Catalysed by diaminohydroxyphosphoribosylaminopyrimidine deaminase / 5-amino-6-(5-phosphoribosylamino)uracil reductase: ribD, DVK44_17575.
(4) 5-Amino-6-(5'-phospho-D-ribitylamino)uracil => 5-Amino-6-(1-D-ribitylamino)uracil. 5-Amino-6-(5'-phospho-D-ribitylamino)uracil + H2O <=> 5-Amino-6-(1-D-ribitylamino)uracil + Orthophosphate (R07280, EC 3.1.3.104). Catalysed by FMN hydrolase / 5-amino-6-(5-phospho-D-ribitylamino)uracil phosphatase: DVK44_07830.
(5) New starting compound: D-Ribulose 5-phosphate => L-3,4-Dihydroxybutan-2-one 4-phosphate. D-Ribulose 5-phosphate <=> L-3,4-Dihydroxybutan-2-one 4-phosphate + Formate (R07281, EC 4.1.99.12). Catalysed by 3,4-dihydroxy 2-butanone 4-phosphate synthase / GTP cyclohydrolase II: DVK44_03130, ribA.
(6) 5-Amino-6-(1-D-ribitylamino)uracil + L-3,4-Dihydroxybutan-2-one 4-phosphate => 6,7-Dimethyl-8-(D-ribityl)lumazine. 5-Amino-6-(1-D-ribitylamino)uracil + L-3,4-Dihydroxybutan-2-one 4-phosphate <=> 6,7-Dimethyl-8-(D-ribityl)lumazine + 2 H2O + Orthophosphate (R04457, EC 2.5.1.78). Catalysed by 6,7-dimethyl-8-ribityllumazine synthase: DVK44_03125.
(7) 6,7-Dimethyl-8-(D-ribityl)lumazine => Riboflavin. 2 6,7-Dimethyl-8-(D-ribityl)lumazine <=> Riboflavin + 5-Amino-6-(1-D-ribitylamino)uracil (R00066, EC 2.5.1.9). Catalysed by riboflavin synthase: DVK44_03140.
(8) Riboflavin => FMN. ATP + Riboflavin <=> ADP + FMN (R00549, EC 2.7.1.26). Catalysed by riboflavin kinase / FMN adenylyltransferase: DVK44_26280.
(9) FMN => FAD. ATP + FMN <=> Diphosphate + FAD (R00161, EC 2.7.7.2). Catalysed by riboflavin kinase / FMN adenylyltransferase: DVK44_26280.

Further reactions:
- FMN => Riboflavin. FMN + H2O <=> Riboflavin + Orthophosphate (R00548, EC 3.1.3.102). Catalysed by FMN hydrolase / 5-amino-6-(5-phospho-D-ribitylamino)uracil phosphatase: DVK44_07830.
- Dimethylallyl phosphate + Reduced FMN => Prenylated FMNH2. Dimethylallyl phosphate + Reduced FMN <=> Prenylated FMNH2 + Orthophosphate (R11225, EC 2.5.1.129). Catalysed by flavin prenyltransferase: DVK44_12595.
- FMN => Reduced FMN. Reduced FMN + NADP+ <=> FMN + NADPH + H+ (R05706, EC 1.5.1.38). Catalysed by FMN reductase: DVK44_14850, ssuE (DVK44_16960).
- Prenol => Dimethylallyl phosphate. Prenol + ATP <=> Dimethylallyl phosphate + ADP (R12897, EC 2.7.1.-). Catalysed by hydroxyethylthiazole kinase: DVK44_33160.

Compounds on the reference map, across all species:
FAD; GTP; FMN; D-Ribulose 5-phosphate; Dimethylallyl diphosphate; Riboflavin; Ribitol; Reduced riboflavin; 5-Amino-6-(5'-phosphoribosylamino)uracil; 2,5-Diamino-6-(5-phospho-D-ribosylamino)pyrimidin-4(3H)-one; FADH2; Prenol; Lumichrome; Reduced FMN; Dimethylbenzimidazole; 6,7-Dimethyl-8-(D-ribityl)lumazine; 5-Amino-6-(5'-phospho-D-ribitylamino)uracil; 5-Amino-6-(1-D-ribitylamino)uracil; 7-Hydroxy-6-methyl-8-ribityllumazine; L-3,4-Dihydroxybutan-2-one 4-phosphate; 2-Amino-5-formylamino-6-(5-phospho-D-ribosylamino)pyrimidin-4(3H)-one; 2,5-Diamino-6-(5-phospho-D-ribitylamino)pyrimidin-4(3H)-one; Dimethylallyl phosphate; Prenylated FMNH2

Name of this pathway: Riboflavin metabolism - Streptomyces paludis
KEGG pathway spad00740
Class: Metabolism > Metabolism of cofactors and vitamins

Modules complete in this genome:
- Riboflavin biosynthesis, plants and bacteria, GTP => riboflavin/FMN/FAD (M00125)

Related pathways:
- Pentose phosphate pathway; Pentose and glucuronate interconversions; Purine metabolism; Porphyrin metabolism; Terpenoid backbone biosynthesis
